2015348.3 (emmamglass/ProbioticsAndWomensHealth): Peptidoglycan biosynthesis
Organism: Burkholderia aenigmatica
6 reactions and 15 genes.
The model file names no subsystems; reactions are grouped by the subsystem or pathway that their identifiers have in BiGG, VMH, KEGG or MetaCyc, so a group may be only a fragment of its pathway.
Identifiers like bcon:NL30_11170 are KEGG genes, often of other species, which seem to stand in for this genome's matching genes.

reaction | equation | compartment | EC | gene rule | PMID
rxn03901_c: Undecaprenyl-diphosphate phosphohydrolase | Bactoprenyl diphosphate + H2O -> Undecaprenylphosphate + Phosphate + 2 H+ | cytosol | 3.6.1.27 | bcon:NL30_11170 or psed:DM292_00360 or bcep:APZ15_10310 or xau:Xaut_2555 or pts:CUJ90_00220 or bcep:APZ15_24940 or tmai:FVE67_06405 or ccs:CCNA_03113 | -
rxn03903_c: Udpmurac(Oyl-L-Ala-D-Gamma-Glu-L-Lys-D-Ala-D-Ala):Undecaprenyl-Phosphate Phospho-N-Acetylmuramoyl-Pentapeptide-Transferase | UDPMurAc(oyl-L-Ala-D-gamma-Glu-L-Lys-D-Ala-D-Ala) + Undecaprenylphosphate <-> MurAc(oyl-L-Ala-D-gamma-Glu-L-Lys-D-Ala-D-Ala)-diphospho- undecaprenol + UMP | cytosol | 2.7.8.13 | bur:Bcep18194_A3642 | -
rxn03904_c: Udp-N-Acetylmuramoyl-L-Alanyl-Gamma-D-Glutamyl-Meso-2,6-Diaminopimeloyl-D-Alanyl-D-Alanine:Undecaprenyl-Phosphate Phospho-N-Acetylmuramoyl-Pentapeptide-Transferase | Undecaprenylphosphate + UDP-N-acetylmuramoyl-L-alanyl-D-glutamyl-6-carboxy-L-lysyl-D-alanyl- D-alanine <-> UMP + Undecaprenyl-diphospho-N-acetylmuramoyl-L-alanyl-D-glutamyl-meso-2-6-diaminopimeloyl-D-alanyl-D-alanine | cytosol | 2.7.8.13 | bur:Bcep18194_A3642 | -
rxn03408_c: Udp-N-Acetyl-D-Glucosamine:Undecaprenyl-Diphospho-N-Acetylmuramoyl-L-Alanyl-Gamma-D-Glutamyl-Meso-2,6-Diaminopimeloyl-D-Alanyl-D-Alanine 4-Beta-N-Acetylglucosaminlytransferase | Undecaprenyl-diphospho-N-acetylmuramoyl-L-alanyl-D-glutamyl-meso-2-6-diaminopimeloyl-D-alanyl-D-alanine + UDP-N-acetylglucosamine <-> Undecaprenyl-diphospho-N-acetylmuramoyl--N-acetylglucosamine-L-ala-D-glu-meso-2-6-diaminopimeloyl-D-ala-D-ala + UDP | cytosol | 2.4.1.227 | lxy:O159_16300 or bur:Bcep18194_A3645 | -
rxn03933_c: Udp-N-Acetyl-D-Glucosamine:N-Acetyl-Alpha-D-Muramyl(Oyl-L-Ala-Gamma-D-Glu-L-Lys-D-Ala-D-Ala)-Diphosphoundecaprenol 4-Beta-N-Acetylglucosaminlytransferase | MurAc(oyl-L-Ala-D-gamma-Glu-L-Lys-D-Ala-D-Ala)-diphospho- undecaprenol + UDP-N-acetylglucosamine <-> Undecaprenyl-diphospho-N-acetylmuramoyl-(N-acetylglucosamine)-L-alanyl-gamma-D-glutamyl-L-lysyl-D-alanyl-D-alanine + UDP | cytosol | 2.4.1.227 | lxy:O159_16300 or bur:Bcep18194_A3645 | -
rxn03140_c: Udp-N-Acetylmuramoyl-L-Alanyl-D-Glutamyl-L-Lysine:Alanyl-D-Alanine Ligase (Adp-Forming) | UDP-N-acetylmuramoyl-L-alanyl-D-glutamyl-L-lysine + ATP + Ala-Ala <-> UDP-N-acetylmuramoyl-L-alanyl-D-glutamyl-L-lysyl-D-alanyl-D-alanine + ADP + Phosphate + H+ | cytosol | 6.3.2.10 | hmo:HM1_1592 or bcep:APZ15_06350 or halk:CUU95_12670 or net:Neut_0908 | -

Genes: bcon:NL30_11170, psed:DM292_00360, bcep:APZ15_10310, xau:Xaut_2555, pts:CUJ90_00220, bcep:APZ15_24940, tmai:FVE67_06405, ccs:CCNA_03113, hmo:HM1_1592, bcep:APZ15_06350, halk:CUU95_12670, net:Neut_0908, lxy:O159_16300, bur:Bcep18194_A3645, bur:Bcep18194_A3642